# External stimuli response > pathogen > pattern-triggered immunity (PTI) network > bacterial elicitor response > FLS2-BAK1 flagellin receptor complex

Organism: Petunia axillaris
Source: MapMan bin assignment (PLAZA 5.0)

External stimuli response > pathogen > pattern-triggered immunity (PTI) network > bacterial elicitor response > FLS2-BAK1 flagellin receptor complex > flagellin receptor protein kinase component (FLS2) (1):
Peaxi162Scf00320g00619

External stimuli response > pathogen > pattern-triggered immunity (PTI) network > bacterial elicitor response > FLS2-BAK1 flagellin receptor complex > co-receptor kinase component (BAK1) (3):
Peaxi162Scf00001g00322, Peaxi162Scf00003g03639, Peaxi162Scf00267g01219

External stimuli response > pathogen > pattern-triggered immunity (PTI) network > bacterial elicitor response > FLS2-BAK1 flagellin receptor complex > dynamically associated protein kinase (BIK1) (5):
Peaxi162Scf00094g01314 Peaxi162Scf00165g01014 Peaxi162Scf00466g00002 Peaxi162Scf00658g00729 Peaxi162Scf00760g00318

Identifier: 26.9.1.1.1
Parent bin: External stimuli response > pathogen > pattern-triggered immunity (PTI) network > bacterial elicitor response
Child terms with annotated genes: External stimuli response > pathogen > pattern-triggered immunity (PTI) network > bacterial elicitor response > FLS2-BAK1 flagellin receptor complex > flagellin receptor protein kinase component (FLS2) (1); External stimuli response > pathogen > pattern-triggered immunity (PTI) network > bacterial elicitor response > FLS2-BAK1 flagellin receptor complex > co-receptor kinase component (BAK1) (3); External stimuli response > pathogen > pattern-triggered immunity (PTI) network > bacterial elicitor response > FLS2-BAK1 flagellin receptor complex > dynamically associated protein kinase (BIK1) (5)
